A KEGG organism pathway
Organism: Propithecus coquereli (Coquerel's sifaka) (Eukaryotes > Animals > Mammals > Primates)
The steps and any description are KEGG's general ones. This genome's genes are matched to them by orthology.

[Interactions and regulation (reference wiring, genes placed by orthology)]
  PTCH1 inhibits SMO.
  SMURF1/SMURF2 activates PTCH1.
  STK36 inhibits SUFU.
  GRK5/GRK4/GRK6 activates SMO by phosphorylation.
  PRKACA/PRKACB activates SMO by phosphorylation.
  CSNK1A1L group (CSNK1A1L, CSNK1A1, CSNK1G1, CSNK1G2, CSNK1G3, 105805276 [CSNK1E]) activates SMO by phosphorylation.

[Genes]
  GSK3B (105806400): glycogen synthase kinase-3 beta [K03083; EC 2.7.11.26]
  SKP1 (105816013): S-phase kinase-associated protein 1 [K03094]
  105826482: LOW QUALITY PROTEIN: S-phase kinase-associated protein 1-like [K03094]
  CUL1 (105824617): cullin-1 [K03347]
  FBXW11 (105814664): F-box/WD repeat-containing protein 11 isoform X1 [K03362]
  BTRC (105824339): F-box/WD repeat-containing protein 1A [K03362]
  RBX1 (105805282): E3 ubiquitin-protein ligase RBX1 [K03868; EC 2.3.2.32]
  CUL3 (105808739): cullin-3 [K03869]
  PRKACA (105807940): cAMP-dependent protein kinase catalytic subunit alpha isoform X1 [K04345; EC 2.7.11.11]
  PRKACB (105823839): cAMP-dependent protein kinase catalytic subunit beta isoform X1 [K04345; EC 2.7.11.11]
  BMP4 (105825859): bone morphogenetic protein 4 [K04662]
  SMURF1 (105806029): E3 ubiquitin-protein ligase SMURF1 [K04678; EC 2.3.2.26]
  SMURF2 (105822532): E3 ubiquitin-protein ligase SMURF2 [K04678; EC 2.3.2.26]
  PTCH1 (105806844): protein patched homolog 1 [K06225]
  SMO (105826774): smoothened homolog [K06226]
  STK36 (105808820): serine/threonine-protein kinase 36 [K06228; EC 2.7.11.1]
  SUFU (105824358): suppressor of fused homolog [K06229]
  GRK5 (105808707): G protein-coupled receptor kinase 5 [K08291; EC 2.7.11.16]
  GRK4 (105818890): G protein-coupled receptor kinase 4 [K08291; EC 2.7.11.16]
  GRK6 (105823509): G protein-coupled receptor kinase 6 isoform X1 [K08291; EC 2.7.11.16]
  CSNK1A1L (105810132): casein kinase I isoform alpha-like [K08957; EC 2.7.11.1]
  CSNK1A1 (105821524): casein kinase I isoform alpha [K08957; EC 2.7.11.1]
  CSNK1G1 (105810822): casein kinase I isoform gamma-1 isoform X1 [K08958; EC 2.7.11.1]
  CSNK1G2 (105811270): casein kinase I isoform gamma-2 [K08958; EC 2.7.11.1]
  CSNK1G3 (105826353): casein kinase I isoform gamma-3 [K08958; EC 2.7.11.1]
  105805276: casein kinase I isoform delta-A isoform X1 [K08960; EC 2.7.11.1]
  EN1 (105810644): homeobox protein engrailed-1 [K09319]
  EN2 (105818203): homeobox protein engrailed-2 [K09319]
  SPOPL (105815388): speckle-type POZ protein-like [K10523]
  SPOP (105824061): speckle-type POZ protein [K10523]
  HHAT (105805443): protein-cysteine N-palmitoyltransferase HHAT isoform X1 [K24678; EC 2.3.1.-]
  DISP1 (105810130): protein dispatched homolog 1 [K24680]

This pathway is Hedgehog signaling pathway - fly - Propithecus coquereli (Coquerel's sifaka).
KEGG pathway pcoq04341
Class: Environmental Information Processing > Signal transduction
